MapMan bin: Protein biosynthesis > ribosome biogenesis > rRNA biosynthesis > ITS1 rRNA removal > pre-rRNA cleavage factor (SLX9)
Species: Solanum lycopersicum
Database: MapMan bin assignment (PLAZA 5.0)
Identifier: 17.1.1.8.2
Parent bin: Protein biosynthesis > ribosome biogenesis > rRNA biosynthesis > ITS1 rRNA removal

Genes assigned to this bin (1):
- LOC101245739 (uncharacterized LOC101245739)
